# Socs6
Organism: Mus musculus (translated from human by orthology)
Modification: phosphorylation
Evidence: text mining, prediction, high-throughput screens or automatic expansion of pathway diagrams; not curated as such by hand; the effect may be indirect
Protein name: Suppressor of cytokine signaling 6

Proteins and sites reported downstream:
- Egfr: Tyr1110 [REACH; PMID 28751715]